Pathway: Nucleotide excision repair - Caulobacter vibrioides NA1000
KEGG pathway ccs03420
Organism: Caulobacter vibrioides NA1000 (Prokaryotes > Bacteria > Alphaproteobacteria > Caulobacter)
Genes are placed on KEGG's reference pathway by orthology. The organism may not use every step.
Class: Genetic Information Processing > Replication and repair

Genes
- mfd (CCNA_01920): transcription-repair coupling factor Mfd [K03723; EC 5.6.2.4]
- CCNA_02673: excinuclease ABC subunit
- CCNA_03076: excinuclease ABC subunit
- CCNA_02975: excinuclease ABC subunit
